CMP phosphorylation

Organism: Eutrema salsugineum
Source: EsalsugineumCyc enzyme list, placed on PMN pathways by enzyme name (computationally predicted pathway/genome database)

Identifier: PWY-7205
Pathway class: Pyrimidine Nucleotide Salvage
Part of: superpathway of pyrimidine ribonucleosides salvage
Linked pathways: CMP -> pyrimidine ribonucleosides salvage I
Evidence in the reference record: experimental

Steps:
1. ATP + CMP <=> ADP + CDP (EC 2.7.4.14, 2.7.4.25; RXN-11832)
   enzyme: CMP kinase, encoded by THHALV10026032M.G, THHALV10006205M.G, THHALV10004904M.G
2. ATP + CDP => ADP + CTP (EC 2.7.4.6; CDPKIN-RXN)
   no enzyme is linked to this step in the database

Genes (3): THHALV10026032M.G, THHALV10006205M.G, THHALV10004904M.G
